Malonyl-CoA biosynthesis in Zobellia amurskyensis

Class: Lipid metabolism. Proteins placed by automatic annotation (unreviewed entries).

Sub-pathway: malonyl-CoA from acetyl-CoA
Step 1 of 1: biotin carboxylase (EC 6.3.4.14). Genes: accC (D9O36_17815, A0A7X3D327)
  N(6)-biotinyl-L-lysyl-[protein] + hydrogencarbonate + ATP = N(6)-carboxybiotinyl-L-lysyl-[protein] + ADP + phosphate + H(+) [RHEA:13501]
Step 1 of 1: acetyl-CoA carboxytransferase (EC 2.1.3.15). Genes: accD (D9O36_09265, A0A7X2ZTF9), accA (D9O36_18980, A0A7X2ZX13)
  N(6)-carboxybiotinyl-L-lysyl-[protein] + acetyl-CoA = N(6)-biotinyl-L-lysyl-[protein] + malonyl-CoA [RHEA:54728]
